3,4-dihydroxybenzoate biosynthesis in Aspergillus brasiliensis CBS 101740

Class: Aromatic compound metabolism. Proteins placed by automatic annotation (unreviewed entries).

Sub-pathway: 3,4-dihydroxybenzoate from 3-dehydroquinate
Step 1 of 2: 3-dehydroquinate dehydratase (EC 4.2.1.10). Genes: qutE (ASPBRDRAFT_194708, A0A1L9UQ41)
  3-dehydroquinate = 3-dehydroshikimate + H2O [RHEA:21096]
